Organism: Lolium perenne
Source: MapMan bin assignment (PLAZA 5.0)

Subgroup 1 (11):
V3.Lp_chr3_0G16802, V3.Lp_chr6_0G14110, V3.Lp_chr3_0G14666, V3.Lp_chr5_0G17974, V3.Lp_chr1_0G15186, V3.Lp_chr3_0G20730, V3.Lp_chr2_0G19126, V3.Lp_chr1_0G10744, V3.Lp_chr2_0G8788, V3.Lp_chr6_0G7988, V3.Lp_chr1_0G18032

Subgroup 2 (2):
V3.Lp_chr4_0G21258, V3.Lp_chr7_0.1G12578

Subgroup 3 (2):
V3.Lp_chr2_0G12228, V3.Lp_chr4_0G8412

MapMan bin: Multi-process regulation > Rop-GTPase regulatory system > RopGEF guanine nucleotide exchange factor activities
Identifier: 27.4.3
Parent bin: Multi-process regulation > Rop-GTPase regulatory system
Child terms with annotated genes: Multi-process regulation > Rop-GTPase regulatory system > RopGEF guanine nucleotide exchange factor activities > exchange factor (PRONE) (11); Multi-process regulation > Rop-GTPase regulatory system > RopGEF guanine nucleotide exchange factor activities > exchange factor (DHR2) (2); Multi-process regulation > Rop-GTPase regulatory system > RopGEF guanine nucleotide exchange factor activities > exchange factor (SWAP70) (2)
